Pathway: Nicotinate and nicotinamide metabolism - Pyrococcus abyssi
KEGG pathway pab00760
Organism: Pyrococcus abyssi (Prokaryotes > Archaea > Methanobacteriota > Pyrococcus)
Genes are placed on KEGG's reference pathway by orthology. The organism may not use every step.
Class: Metabolism > Metabolism of cofactors and vitamins

NAD biosynthesis, aspartate => quinolinate => NAD (module M00115, partly present):
1) L-Aspartate => Iminoaspartate. L-Aspartate + Oxygen <=> Iminoaspartate + Hydrogen peroxide (R00481, EC 1.4.3.16). Catalysed by L-aspartate oxidase: PAB2343.
2) Iminoaspartate => Quinolinate. Quinolinate + 2 H2O + Orthophosphate <=> Iminoaspartate + Glycerone phosphate (R04292, EC 2.5.1.72). Catalysed by quinolinate synthase: PAB2345.
3) Quinolinate => Nicotinate D-ribonucleotide. Nicotinate D-ribonucleotide + Diphosphate + CO2 <=> Quinolinate + 5-Phospho-alpha-D-ribose 1-diphosphate (R03348, EC 2.4.2.19). Catalysed by nicotinate-nucleotide pyrophosphorylase (carboxylating): PAB2347.
4) Nicotinate D-ribonucleotide <=> Deamino-NAD+. ATP + Nicotinate D-ribonucleotide <=> Diphosphate + Deamino-NAD+ (R03005, EC 2.7.7.1). Catalysed by nicotinamide-nucleotide adenylyltransferase: PAB1318.
5) Deamino-NAD+ => NAD+. ATP + Deamino-NAD+ + Ammonia <=> AMP + Diphosphate + NAD+ (R00189, EC 6.3.1.5). Catalysed by NAD+ synthase: PAB2244.

Further reactions:
Maleic acid <=> Fumarate (R01087, EC 5.2.1.1). Catalysed by maleate isomerase: PAB2420.
Nicotinate D-ribonucleotide <=> Nicotinate. Nicotinate D-ribonucleotide + Diphosphate + ADP + Orthophosphate <=> Nicotinate + 5-Phospho-alpha-D-ribose 1-diphosphate + ATP + H2O + H+ (R01724, EC 6.3.4.21). Catalysed by nicotinate phosphoribosyltransferase: nadC-like (PAB1131).
Nicotinamide => Nicotinate. Nicotinamide + H2O <=> Nicotinate + Ammonia (R01268, EC 3.5.1.19). Catalysed by nicotinamidase/pyrazinamidase: PAB1720.
Nicotinamide D-ribonucleotide <=> NAD+. ATP + Nicotinamide D-ribonucleotide <=> Diphosphate + NAD+ (R00137, EC 2.7.7.1). Catalysed by nicotinamide-nucleotide adenylyltransferase: PAB1318.
NAD+ => NADP+. ATP + NAD+ <=> ADP + NADP+ (R00104, EC 2.7.1.23). Catalysed by NAD+ kinase: PAB1756.
NAD+ => Nicotinamide. NAD+ + Histone N6-acetyl-L-lysine + H2O <=> Nicotinamide + Histone-L-lysine + O-Acetyl-ADP-ribose + H+ (R10633, EC 2.3.1.286). Catalysed by NAD-dependent protein deacetylase/lipoamidase: PAB0801.
NAD+ => Nicotinamide. NAD+ + Protein N6-acetyl-L-lysine + H2O <=> Nicotinamide + Protein lysine + O-Acetyl-ADP-ribose + H+ (R10634, EC 2.3.1.286). Catalysed by NAD-dependent protein deacetylase/lipoamidase: PAB0801.
